Organism: Bacillus infantis NRRL B-14911. Proteins placed by automatic annotation (unreviewed entries).

Sub-pathway: D-fructose 6-phosphate from D-ribulose 5-phosphate and formaldehyde
Step 1 of 2: 3-hexulose-6-phosphate synthase (EC 4.1.2.43). Genes: N288_21395 (U5LE30)
  D-ribulose 5-phosphate + formaldehyde = D-arabino-hex-3-ulose 6-phosphate [RHEA:25201]

Pathway: formaldehyde assimilation via RuMP pathway (one-carbon metabolism) in Bacillus infantis NRRL B-14911.
